EMBL GEMs Neosynechococcus sphagnicola sy1 CAUP A 1101, a genome-scale metabolic model of Neosynechococcus sphagnicola sy1 CAUP A 1101: subsystems with one or two reactions
The model file names no subsystems; reactions are grouped by the subsystem or pathway that their identifiers have in BiGG, VMH, KEGG or MetaCyc, so a group may be only a fragment of its pathway.

Aminosugars metabolism
- N-Acetyl-D-glucosamine 6-phosphate ⇌ N-Acetyl-D-glucosamine 1-phosphate in the cytosol. Phosphoacetylglucosamine mutase (EC 5.4.2.3), no gene assigned.

Carbohydrate Metabolism
- (S)-2-Acetolactate + H+ → CO2 + R Acetoin in the cytosol. Acetolactate decarboxylase (EC 4.1.1.5), encoded by WP_036532165.1 or WP_036532954.1.

Alternate Carbon, Butanediol Metabolism
- Coenzyme A + Nicotinamide adenine dinucleotide + R Acetoin → Acetaldehyde + Acetyl-CoA + H+ + Nicotinamide adenine dinucleotide - reduced in the cytosol. Acetoin dehydrogenase, no gene assigned.

Pyruvate Met
- Acetyl phosphate + H2O → Acetate + H+ + Phosphate in the cytosol. Acylphosphatase (2) (EC 3.6.1.7), encoded by WP_036531029.1.

Nucleotides
- DAMP + DATP ⇌ 2 DADP in the cytosol. Adenylate kinase (d form), no gene assigned.
- CTP + DCMP ⇌ CDP + DCDP in the cytosol. Adenylate kinase, no gene assigned.

Thiamine metabolism
- 5-amino-1-(5-phospho-D-ribosyl)imidazole + 2 H+ → 4-Amino-5-hydroxymethyl-2-methylpyrimidine + Glycolaldehyde + Phosphate in the cytosol. 4 amino 5 hydroxymethyl 2 methylpyrimidine synthetase, encoded by WP_036533846.1.

IMP Biosynthesis
- 5-amino-1-(5-phospho-D-ribosyl)imidazole + CO2 ⇌ 5-amino-1-(5-phospho-D-ribosyl)imidazole-4-carboxylate + H+ in the cytosol. Phosphoribosylaminoimidazole carboxylase (EC 4.1.1.21), encoded by WP_036534699.1 and WP_081980630.1.

Glycerolipid metabolism
- D-Glyceraldehyde + H+ + Nicotinamide adenine dinucleotide phosphate - reduced → Glycerol + Nicotinamide adenine dinucleotide phosphate in the cytosol. Alcohol dehydrogenase  glycerol  NADP (EC 1.1.1.72), encoded by WP_036532665.1.
- D-Glyceraldehyde + H2O + Nicotinamide adenine dinucleotide → (R)-Glycerate + 2 H+ + Nicotinamide adenine dinucleotide - reduced in the cytosol. D-Glyceraldehyde dehydrogenase (EC 1.2.1.3), encoded by WP_072016317.1.

Redox Metabolism
- Formaldehyde + H2O + Nicotinamide adenine dinucleotide → Formate + 2 H+ + Nicotinamide adenine dinucleotide - reduced in the cytosol. Aldehyde dehydrogenase  formaldehyde  NAD (EC 1.2.1.46), encoded by WP_072016317.1.

Carbohydrates and related molecules
- H2O + Nicotinamide adenine dinucleotide + Propanal → 2 H+ + Nicotinamide adenine dinucleotide - reduced + Propionate (n-C3:0) in the cytosol. Aldehyde dehydrogenase  propanal  NAD, encoded by WP_072016317.1.
- Beta D glucose 6 phosphate ⇌ Beta D Glucose 1 phosphate in the cytosol. B phosphoglucomutase (EC 5.4.2.6), encoded by WP_036532473.1.

Ubiquinone Biosynthesis
- 2-Demethylmenaquinone 8 + S-Adenosyl-L-methionine + H+ → S-Adenosyl-L-homocysteine + Menaquinol 8 in the cytosol. S-adenosylmethione:2-demthylmenaquinone methyltransferase (menaquinone 8), encoded by WP_036532183.1.

Urea cycle/amino group metabolism
- L-Arginine + H2O → Ornithine + Urea in the cytosol. Arginase (EC 3.5.3.1), encoded by WP_036531660.1.

Glycine, serine and threonine metabolism
- Betaine aldehyde + H2O + Nicotinamide adenine dinucleotide → Glycine betaine + 2 H+ + Nicotinamide adenine dinucleotide - reduced in the cytosol. Betaine-aldehyde dehydrogenase (EC 1.2.1.8), encoded by WP_072016317.1.
- Nicotinamide adenine dinucleotide + Dihydrolipoyl carrier protein LarG → H+ + Nicotinamide adenine dinucleotide - reduced + Lipoyl carrier protein LarG in the cytosol. Dihydrolipoamide dehydrogenase, no gene assigned.

Alternate Carbon and Nitrogen source, Amines and Polyamines Metabolism
- Betaine aldehyde + H2O + Nicotinamide adenine dinucleotide phosphate → Glycine betaine + 2 H+ + Nicotinamide adenine dinucleotide phosphate - reduced in the cytosol. Betaine-aldehyde dehydrogenase (EC 1.2.1.8), encoded by WP_072016317.1.

Coenzymes and prosthetic groups
- Dethiobiotin + 2 Sulfur → Biotin + H+ + Hydrogen sulfide in the cytosol. Biotin synthase (EC 2.8.1.6), encoded by WP_052128520.1.

Other Amino Acid Metabolism
- Choline + Nicotinamide adenine dinucleotide → Betaine aldehyde + H+ + Nicotinamide adenine dinucleotide - reduced in the cytosol. Choline dehydrogenase (EC 1.1.1.1), encoded by WP_036532331.1.
- L-Alanine + Reduced glutathione → Cys-Gly + 5 L Glutamyl L alanine in the cytosol. G glutamyltransferase (EC 2.3.2.2), encoded by WP_081980746.1.

Nucleotide Metabolism
- ATP + Ammonium + UTP → ADP + CTP + 2 H+ + Phosphate in the cytosol. CTP synthase  NH3 (EC 6.3.4.2), encoded by WP_052128357.1.

cyanophycin metabolism
- 2 H2O + Cyanophycin (multi-Larginyl-poli [L--aspartic acid]) polimer (n+2) → L-Arginine + L-Aspartate + Cyanophycin (multi-Larginyl-poli [L--aspartic acid]) polimer (n) in the cytosol. Cyanophycinase, no gene assigned.
- L-Arginine + L-Aspartate + 2 ATP + Cyanophycin (multi-Larginyl-poli [L--aspartic acid]) polimer (n) → 2 ADP + 2 H+ + 2 Phosphate + Cyanophycin (multi-Larginyl-poli [L--aspartic acid]) polimer (n+2) in the cytosol. Cyanophycin sinthetase, encoded by WP_036536672.1.

Pyrimidine metabolism
- CTP + H+ + H2O → Ammonium + UTP in the cytosol. DCTP deaminase (EC 3.5.4.13), encoded by WP_036532871.1.
- ITP + Uridine → H+ + IDP + UMP in the cytosol. Uridine kinase (ITP:Uridine) (EC 2.7.1.48), encoded by WP_036530926.1.

Fatty Acid Metabolism
- H+ + Nicotinamide adenine dinucleotide phosphate - reduced + O2 + Palmitoyl-CoA (n-C16:0CoA) → 2 H2O + Hexadecenoyl-CoA (n-C16:1CoA) + Nicotinamide adenine dinucleotide phosphate in the cytosol. Palmitoyl CoA desaturase  n C160CoA   n C161CoA (EC 1.14.19.1), no gene assigned.
- ATP + 9 Coenzyme A + 7 Flavin adenine dinucleotide oxidized + 8 H2O + 8 Nicotinamide adenine dinucleotide + Octadecenoate (n-C18:1) → 9 Acetyl-CoA + AMP + 7 Flavin adenine dinucleotide reduced + 8 H+ + 8 Nicotinamide adenine dinucleotide - reduced + Diphosphate in the cytosol. FAO10, no gene assigned.

Folate biosynthesis
- Dihydroneopterin → Glycolaldehyde + 2 Amino 4 hydroxy 6 hydroxymethyl 7 8 dihydropteridine in the cytosol. Dihydroneopterin aldolase, encoded by WP_036532382.1.
- Chorismate + Ammonium → 4-amino-4-deoxychorismate + H2O in the cytosol. PABB (EC 2.6.1.85), no gene assigned.

Pyrimidine catabolism
- 5,6-dihydrouracil + H2O → H+ + N-Carbamoyl-beta-alanine in the cytosol. Dihydropyrimidinase (5,6-dihydrouracil) (EC 3.5.2.2), no gene assigned.
- 2 H+ + H2O + N-Carbamoyl-beta-alanine → Beta-Alanine + CO2 + Ammonium in the cytosol. B-ureidopropionase (EC 3.5.1.6), no gene assigned.

Riboflavin metabolism
- GTP + 3 H2O → Formate + 2 H+ + Diphosphate + 2 5 Diamino 6 hydroxy 4 5 phosphoribosylamino pyrimidine in the cytosol. GTP cyclohydrolase II, encoded by WP_052128202.1.
- H+ + H2O + 2 5 Diamino 6 hydroxy 4 5 phosphoribosylamino pyrimidine → 5-Amino-6-(5'-phosphoribosylamino)uracil + Ammonium in the cytosol. Diaminohydroxyphosphoribosylaminopyrimidine deaminase, encoded by WP_036532052.1.

Terpenoid backbone biosynthesis
- H+ + 1-hydroxy-2-methyl-2-(E)-butenyl 4-diphosphate + Nicotinamide adenine dinucleotide phosphate - reduced → Dimethylallyl diphosphate + H2O + Nicotinamide adenine dinucleotide phosphate in the cytosol. 1-hydroxy-2-methyl-2-(E)-butenyl 4-diphosphate reductase (dmpp) (EC 1.17.1.2), encoded by WP_036530257.1.
- H+ + 1-hydroxy-2-methyl-2-(E)-butenyl 4-diphosphate + Nicotinamide adenine dinucleotide phosphate - reduced → H2O + Isopentenyl diphosphate + Nicotinamide adenine dinucleotide phosphate in the cytosol. 1-hydroxy-2-methyl-2-(E)-butenyl 4-diphosphate reductase (ipdp) (EC 1.17.1.2), encoded by WP_036530257.1.

Energy Metabolism
- 2 Fe3+ [extracellular space] + Ubiquinol [cytosol] → 2 Fe2+ [extracellular space] + 2 H+ [extracellular space] + Ubiquinone [cytosol]. Quinon:iron(III) oxidoreductase, no gene assigned.
- 2 H2 + Nicotinamide adenine dinucleotide phosphate + Ferredoxin (oxidized form 4:2) ⇌ 3 H+ + Nicotinamide adenine dinucleotide phosphate - reduced + Ferredoxin (reduced form 4:2) in the cytosol. Ferredoxin NADPH linked hydrogenase, no gene assigned.

Galactose metabolism
- Alpha-D-Galactose 1-phosphate + H+ + UTP ⇌ Diphosphate + UDPgalactose in the cytosol. Galactose 1 phosphate uridylyltransferase (EC 2.7.7.64), no gene assigned.

Membrane Metabolism
- 5 L Glutamyl L alanine → L-Alanine + 5-Oxoproline in the cytosol. GGLUCT2, no gene assigned.

Glyoxylate Metabolism
- ATP + (R)-Glycerate → 3-Phospho-D-glycerate + ADP + H+ in the cytosol. Glycerate kinase (EC 2.7.1.31), no gene assigned.

Calvin cycle/Pentose phosphate pathway
- (R)-S-Lactoylglutathione ⇌ Reduced glutathione + Methylglyoxal in the cytosol. Glyoxalase I; Ni-dependent (EC 4.4.1.5), no gene assigned.
- ATP + D-Ribulose 5-phosphate → ADP + H+ + D-Ribulose 1,5-bisphosphate in the cytosol. Phosphoribulokinase (EC 2.7.1.19), encoded by WP_036533346.1.

Butanoate metabolism
- CO2 + H2O ⇌ H+ + Bicarbonate in the cytosol. HCO3 equilibration reaction (EC 4.2.1.1), encoded by WP_036531579.1 or WP_036534123.1 or WP_081980608.1 (can also be spontaneous).

Tyrosine metabolism
- 2-Hydroxyhepta-2-4-dienedioate ⇌ 2-Oxohept-3-ene-1,7-dioate in the cytosol. 2-hydroxyhepta-2,4-diene-1,7-dioate isomerase, encoded by WP_036531187.1.

Glycine, serine, alanine, and threonine metabolism
- L-Homoserine + Nicotinamide adenine dinucleotide ⇌ L-Aspartate 4-semialdehyde + H+ + Nicotinamide adenine dinucleotide - reduced in the cytosol. HSDx (EC 1.1.1.3), encoded by WP_036533688.1.

ICIT transport
- H+ [extracellular space] + Isocitrate [extracellular space] ⇌ H+ [cytosol] + Isocitrate [cytosol]. Isocitrate transport inout via proton symport, no gene assigned.

Anaplerotic Pathway
- Menaquinol 8 + 2 Pyruvate + Dihydrolipoyl carrier protein LarG ⇌ 2 D-Lactate + Menaquinone 8 + Lipoyl carrier protein LarG in the cytosol. Lactate dehydrogenase, no gene assigned.

Starch and sucrose metabolism
- H2O + Maltose → 2 D-Glucose in the cytosol. Alpha glucosidase (EC 3.2.1.20), encoded by WP_036533697.1.
- Maltose + Phosphate → D-Glucose + Beta D Glucose 1 phosphate in the cytosol. Maltose phosphorylase (EC 2.4.1.8), no gene assigned.

Photosynthesis
- H+ + Nicotinamide adenine dinucleotide phosphate - reduced + 0.5 O2 → H2O + Nicotinamide adenine dinucleotide phosphate in the cytosol. Mehler reaction (EC 1.6.3.2), encoded by WP_036530261.1 or WP_052128559.1.

Inositol phosphate metabolism
- D-Glucose 6-phosphate → 1D-myo-Inositol 1-phosphate in the cytosol. Myo Inositol 1 phosphate synthase (EC 5.5.1.4), encoded by WP_036530172.1.

1 2 Propanediol Catabolism
- Coenzyme A + Nicotinamide adenine dinucleotide + Propanal ⇌ H+ + Nicotinamide adenine dinucleotide - reduced + Propanoyl-CoA in the cytosol. Methylmalonate-semialdehyde dehydrogenase (propanol) (EC 1.2.1.87), no gene assigned.

Wood Ljungadhl Pathway
- H+ + 5,10-Methylenetetrahydrofolate + 2 Nicotinamide adenine dinucleotide - reduced + Ferredoxin (oxidized form 4:2) ⇌ 5-Methyltetrahydrofolate + 2 Nicotinamide adenine dinucleotide + Ferredoxin (reduced form 4:2) in the cytosol. 5,10-methylenetetrahydrofolate reductase (Ferredoxin) Electron bifurcating, no gene assigned.

NAD Metabolism
- ATP + Deamino-NAD+ + L-Glutamine + H2O → AMP + L-Glutamate + H+ + Nicotinamide adenine dinucleotide + Diphosphate in the cytosol. Nicotinate-mononucleotide adenylyltransferase (EC 6.3.5.1), encoded by WP_036531954.1.
- H2O + NMN → Phosphate + N Ribosylnicotinamide C11H15N2O5 in the cytosol. Nicotinamide ribonucleotide phosphohydrolase (EC 3.1.3.5), no gene assigned.

Nicotinate and nicotinamide metabolism
- H+ + Nicotinate + 5-Phospho-alpha-D-ribose 1-diphosphate → Nicotinate D-ribonucleotide + Diphosphate in the cytosol. NAPRTase (EC 2.4.2.11), encoded by WP_036530528.1.

Biomass and maintenance functions
- ATP + H2O → ADP + H+ + Phosphate in the cytosol. Nucleoside-triphosphatase (ATP) (EC 3.6.4.9), encoded by WP_036531617.1 or WP_052128432.1 or WP_081980704.1.
- ATP + H2O → ADP + H+ + Phosphate in the cytosol. ATP maintenance requirement (EC 3.6.1.15, 3.6.1.3, 3.6.1.5), spontaneous (no gene).

Nitrite metabolism
- Nitrate + Reduced thioredoxin → H2O + Nitrite + Oxidized thioredoxin in the cytosol. NTRARz, encoded by WP_036535224.1.

Glutathione metabolism
- ATP + 2 H2O + 5-Oxoproline → ADP + L-Glutamate + H+ + Phosphate in the cytosol. 5-Oxoproline amidohydrolase (ATP-hydrolysing) (ir) (EC 3.5.2.9), no gene assigned.

Photorespiration/Glyoxylate Degredation
- H+ + Oxalate → CO2 + Formate in the cytosol. Oxalate decarboxylase (EC 4.1.1.2), no gene assigned.

Gluconeogenesis
- H+ + Pyruvate + Lipoamide → CO2 + S-Acetyldihydrolipoamide in the cytosol. Pyruvate dehydrogenase (lipoamide) (EC 1.2.4.1), encoded by WP_036532219.1.
- Coenzyme A + S-Acetyldihydrolipoamide ⇌ Acetyl-CoA + Dihydrolipoamide in the cytosol. Pyruvate dehydrogenase (dihydrolipoamide) reversible (EC 2.3.1.12), encoded by WP_036530706.1.

TCA cycle
- Nicotinamide adenine dinucleotide + Dihydrolipoamide → H+ + Nicotinamide adenine dinucleotide - reduced + Lipoamide in the cytosol. Pyruvate dehydrogenase (dihydrolipoamide dehydrogenase) reversible (EC 1.8.1.4), encoded by WP_036531750.1 or WP_036533914.1.

Phenylalanine metabolism
- H+ + L-Phenylalanine → CO2 + Phenethylamine in the cytosol. L-Phenylalanine carboxy-lyase (EC 4.1.1.53), no gene assigned.
- H2O + O2 + Phenethylamine → Hydrogen peroxide + Ammonium + Phenylacetaldehyde in the cytosol. Phenethylamine oxidase (EC 1.4.3.6), no gene assigned.

Respiration
- ATP + Diphosphate → ADP + Inorganic triphosphate in the cytosol. Polyphosphate kinase, encoded by WP_036530198.1.
- ATP + Phosphate → ADP + Diphosphate in the cytosol. Polyphosphate kinase, encoded by WP_036530198.1.

Vitamin B6 metabolism
- O2 + Pyridoxine → Hydrogen peroxide + Pyridoxal in the cytosol. Pyridoxine oxidase (EC 1.4.3.5), no gene assigned.

Carbon fixation
- O2 + D-Ribulose 1,5-bisphosphate → 2-Phosphoglycolate + 3-Phospho-D-glycerate + 2 H+ in the cytosol. Ribulose-bisphosphate carboxylase (EC 4.1.1.39), encoded by WP_036534144.1 and WP_036534148.1.

Central Metabolism
- CO2 + H2O + D-Ribulose 1,5-bisphosphate → 2 3-Phospho-D-glycerate + 2 H+ in the cytosol. Ribulose-bisphosphate carboxylase (EC 4.1.1.39), encoded by WP_036534144.1 and WP_036534148.1.

Secondary transporters
- H+ [extracellular space] + D-Sorbitol [extracellular space] → H+ [cytosol] + D-Sorbitol [cytosol]. D sorbitol transport in via proton symport, no gene assigned.

Cofactor Metabolism
- Isochorismate + Succinic semialdehyde → 2-Succinyl-6-hydroxy-2,4-cyclohexadiene-1-carboxylate + Pyruvate in the cytosol. SHCHCS, no gene assigned.

Glycogen and sucrose metabolism
- D-Fructose 6-phosphate + UDPglucose → H+ + Sucrose 6-phosphate + UDP in the cytosol. Sucrose phosphate synthase (EC 2.4.1.14), encoded by WP_036535820.1.

Lipopolysaccharide biosynthesis
- DTDP-L-rhamnose + Nicotinamide adenine dinucleotide phosphate ⇌ DTDP-4-dehydro-6-deoxy-L-mannose + H+ + Nicotinamide adenine dinucleotide phosphate - reduced in the cytosol. DTDP-4-dehydrorhamnose reductase (EC 1.1.1.133), no gene assigned.

Cofactor and Prosthetic Group Metabolism
- Hydrogen peroxide + Reduced thioredoxin → 2 H2O + Oxidized thioredoxin in the cytosol. Hydrogen peroxide reductase (thioredoxin) (EC 1.11.1.16), encoded by WP_036531465.1 and WP_036534669.1.

Aminosugar metabolism
- H2O + UDP-N-acetyl-D-glucosamine → N-Acetyl-D-mannosamine + H+ + UDP in the cytosol. UDP-N-acetyl-D-glucosamine 2-epimerase (Hydrolysis) (EC 5.1.3.7), encoded by WP_036531771.1.